Globoid Cell Leukodystrophy (SMP0120482, PW121734)

Organism: Mus musculus
Category: Metabolite Pathway / Disease
Propagated by homology from PW000202

Description
Globoid Cell Leukodistrophy (GLD), also called Krabbe disease and galactosylceramide lipidosis, is an extremely rare inherited inborn error of metabolism (IEM). It is a degenerative disorder that affects the nervous system. It has an estimated prevalence of 1/100,000 in the Northern European population and a worldwide incidence of 1/100,000-1/250,000 live births. GLD is an autosomal recessive disorder that is caused by a deficiency of an enzyme called galactosylceramidase. Galactosylceramidase is a lysosomal protein that hydrolyzes the galactose ester bonds of ceramides and ceramide derivatives including galactocerebroside, galactosylsphingosine (psychosine), lactosylceramide, and monogalactosyldiglyceride. More specifically, galactosylceramidase is an enzyme that is involved in the catabolism (via the removal of galactose) of galactosylceramide, a major lipid in myelin, kidney, and epithelial cells of the small intestine and colon. Defects in galactosylceramidase lead to the accumulation of cytotoxic psychosine, which ultimately leads to apoptosis of oligodendrocytes and demyelination. As a result, this enzyme deficiency impairs the growth and maintenance of myelin, the protective sheath around nerve cell axons that ensures that electrical impulses are rapidly transmitted. GLD is part of a group of disorders known as leukodystrophies, which result from the loss of myelin (demyelination). GLD is also characterized by the abnormal presence of globoid cells, which are globe-shaped cells that often have multiple nuclei. There are three different phenotypes for GLD: infantile, juvenile, and late-onset. Neurodegeneration and early death (at age 2-3) occur in most infantile cases. In juvenile patients, the disease is often fatal 2-7 years after the symptoms begin. Adult-onset patients can survive many years after symptoms first manifest. The symptoms of infantile GLD usually begin during the first year of life. Typically, the initial signs and symptoms include feeding difficulties, episodes of fever without any sign of infection, irritability, stiff posture, muscle weakness, and slowed mental and physical development. Muscles continue to weaken as the disease progresses which decreases the infant's ability to move, chew, swallow, and breathe. It is also common for affected infants to experience vision loss and seizures. Treatment is limited to hematopoietic stem cell transplantation in pre-symptomatic infantile patients and mildly affected late-onset patients. Stem cell transplants have been shown to slow the progression of the disease.

Proteins
Carbonyl reductase family member 4 (Cbr4, Q91VT4); 5-aminolevulinate synthase, nonspecific, mitochondrial (Alas1, Q8VC19); Serine palmitoyltransferase 2 (Sptlc2, P97363); Sphingosine-1-phosphate lyase 1 (Sgpl1, Q8R0X7); Sphingolipid delta(4)-desaturase DES1 (Degs1, O09005); Ceramide kinase (Cerk, Q8K4Q7); Sphingosine-1-phosphate phosphatase 1 (Sgpp1, Q9JI99); UDP-glucuronosyltransferase 3A1 (Ugt3a2, Q3UP75); Galactocerebrosidase (Galc, P54818); Sphingomyelin synthase-related protein 1 (Samd8, Q9DA37); Ectonucleotide pyrophosphatase/phosphodiesterase family member 2 (Enpp2, Q9R1E6); Alkaline ceramidase 2 (Acer2, Q8VD53); Sphingosine kinase 1 (Sphk1, Q8CI15); Steryl-sulfatase (Sts, P50427); Beta-1,4-galactosyltransferase 7 (B4galt7, Q8R087); Galactose-3-O-sulfotransferase 3 (Gal3st3, P61315); Ceramide glucosyltransferase (Ugcg, O88693); Sialidase-2 (Neu2, Q9JMH3)

Metabolites
3-Dehydrosphinganine; 3-O-Sulfogalactosylceramide (d18:1/24:0); Adenosine 3',5'-diphosphate; Adenosine diphosphate; Adenosine triphosphate; Carbon dioxide; CerP(d18:1/18:0); Ceramide (d18:1/18:0); D-Galactose; D-Glucose; Dihydroceramide; Galabiosylceramide (d18:1/22:0); Galabiosylceramide-sulfate; Galactosylceramide (d18:1/16:0); Galactosylglycerol; Glucosylceramide; L-Serine; Lactosylceramide (d18:1/12:0); N-acetylneuraminyl-Galactosylceramide; NADP; NADPH; O-Phosphoethanolamine; PC(15:0/18:2(9Z,12Z)); Palmitaldehyde; Palmityl-CoA; Phosphate; Phosphoadenosine phosphosulfate; Phosphorylcholine; SM(d18:1/18:0); Sphinganine; Sphinganine 1-phosphate; Sphingosine; Sphingosine 1-phosphate; Sulfate; Uridine 5'-diphosphate; Uridine diphosphate glucose; Water

Reactions and transport
1. Palmityl-CoA + L-Serine => 3-Dehydrosphinganine + Carbon dioxide; catalyst: Serine palmitoyltransferase 1 (Alas1, Sptlc2); EC 2.3.1.50; in Cytosol
2. Dihydroceramide => Sphinganine; catalyst: Alkaline ceramidase 2 (Acer2); EC 3.5.1.-; in Cytosol
3. Sphinganine + NADPH => 3-Dehydrosphinganine + NADP; catalyst: Carbonyl reductase family member 4 (Cbr4); EC 1.1.1.102; in Cytosol
4. Sphinganine + Adenosine triphosphate => Adenosine diphosphate + Sphinganine 1-phosphate; catalyst: Ceramide kinase (Cerk); EC 2.7.1.91; in Cytosol
5. Sphinganine 1-phosphate => Palmitaldehyde + O-Phosphoethanolamine; catalyst: Sphingosine-1-phosphate lyase 1 (Sgpl1); EC 4.1.2.27; in Endoplasmic Reticulum Membrane
6. Sphinganine 1-phosphate + Adenosine diphosphate => Adenosine triphosphate + Sphinganine; catalyst: Sphingosine-1-phosphate phosphatase 1 (Sgpp1); EC 3.1.3.-; in Endoplasmic Reticulum
7. Sphinganine 1-phosphate + Water => Phosphate + Sphinganine; EC 3.1.3.4; in Cell Membrane
8. Galabiosylceramide (d18:1/22:0) + Phosphoadenosine phosphosulfate => Adenosine 3',5'-diphosphate + Galabiosylceramide-sulfate; catalyst: Galactose-3-O-sulfotransferase 3 (Gal3st3); EC 2.8.2.11; in Golgi apparatus
9. Galabiosylceramide (d18:1/22:0) => D-Galactose + Galactosylceramide (d18:1/16:0); EC 3.2.1.22; in Lysosome
10. Galactosylceramide (d18:1/16:0) => N-acetylneuraminyl-Galactosylceramide; catalyst: Sialidase-2 (Neu2); EC 3.2.1.18; in Endoplasmic Reticulum
11. Galactosylceramide (d18:1/16:0) + Phosphoadenosine phosphosulfate => Adenosine 3',5'-diphosphate + 3-O-Sulfogalactosylceramide (d18:1/24:0); catalyst: Galactose-3-O-sulfotransferase 3 (Gal3st3); EC 2.8.2.11; in Golgi apparatus
12. Water + 3-O-Sulfogalactosylceramide (d18:1/24:0) => Sulfate + Galactosylceramide (d18:1/16:0); catalyst: Steryl-sulfatase (Sts); EC 3.1.6.8; in Lysosome
13. Galactosylceramide (d18:1/16:0) => Ceramide (d18:1/18:0); catalyst: Galactocerebrosidase (Galc); EC 3.2.1.46; in Lysosome
14. Water + Ceramide (d18:1/18:0) => Sphingosine; catalyst: Alkaline ceramidase 2 (Acer2); EC 3.5.1.23; in Endoplasmic Reticulum Membrane
15. Phosphate + Sphingosine => Sphingosine 1-phosphate + Water; EC 3.1.3.4; in Cell Membrane
16. Sphingosine 1-phosphate + Adenosine diphosphate => Sphingosine + Adenosine triphosphate; catalyst: Sphingosine-1-phosphate phosphatase 1 (Sgpp1); EC 3.1.3.-; in Endoplasmic Reticulum Membrane
17. Sphingosine + Adenosine triphosphate => Sphingosine 1-phosphate + Adenosine diphosphate; catalyst: Ceramide kinase (Cerk); EC 2.7.1.91; in Endoplasmic Reticulum Membrane
18. Sphingosine 1-phosphate => Palmitaldehyde + O-Phosphoethanolamine; catalyst: Sphingosine-1-phosphate lyase 1 (Sgpl1); EC 4.1.2.27; in Endoplasmic Reticulum Membrane
19. Adenosine triphosphate + Ceramide (d18:1/18:0) => Adenosine diphosphate + CerP(d18:1/18:0); catalyst: Sphingosine kinase 1 (Sphk1); EC 2.7.1.138; in Cell Membrane
20. CerP(d18:1/18:0) + Water => Phosphate + Ceramide (d18:1/18:0); EC 3.1.3.4; in Cell Membrane
21. Ceramide (d18:1/18:0) => Galactosylceramide (d18:1/16:0); catalyst: UDP-glucuronosyltransferase 3A1 (Ugt3a2); EC 2.4.1.45; in Endoplasmic Reticulum Membrane
22. Ceramide (d18:1/18:0) => CerP(d18:1/18:0); catalyst: Sphingosine-1-phosphate phosphatase 1 (Sgpp1); EC 3.1.3.-; in Endoplasmic Reticulum Membrane
23. Ceramide (d18:1/18:0) + PC(15:0/18:2(9Z,12Z)) => SM(d18:1/18:0) + Galactosylglycerol; catalyst: Sphingomyelin synthase-related protein 1 (Samd8); EC 2.7.8.27; in Golgi apparatus
24. Water + SM(d18:1/18:0) => Ceramide (d18:1/18:0) + Phosphorylcholine; catalyst: Ectonucleotide pyrophosphatase/phosphodiesterase family member 2 (Enpp2); EC 3.1.4.12; in Golgi apparatus
25. Ceramide (d18:1/18:0) + Uridine diphosphate glucose => Uridine 5'-diphosphate + Glucosylceramide; catalyst: Ceramide glucosyltransferase (Ugcg); EC 2.4.1.80; in Endoplasmic Reticulum Membrane
26. Glucosylceramide + Uridine diphosphate glucose => Uridine 5'-diphosphate + Lactosylceramide (d18:1/12:0); catalyst: Beta-1,4-galactosyltransferase 7 (B4galt7); in Golgi apparatus
27. Lactosylceramide (d18:1/12:0) => Glucosylceramide; EC 3.2.1.23; in Cytosol
28. Water + Glucosylceramide => D-Glucose + Ceramide (d18:1/18:0); EC 3.2.1.45; in Lysosome
29. Dihydroceramide => Ceramide (d18:1/18:0); catalyst: Sphingolipid delta(4)-desaturase DES1 (Degs1); in Endoplasmic Reticulum Membrane

Linked pathways
Glycine and Serine Metabolism (SMP0000004) via L-Serine

References
PMID 9338580, PMID 25240259, PMID 7556647, PMID 8702556, PMID 16141072, PMID 2740343